L-serine biosynthesis in Denitrovibrio acetiphilus DSM 12809

Class: Amino-acid biosynthesis. Proteins placed by automatic annotation (unreviewed entries).

Sub-pathway: L-serine from 3-phospho-D-glycerate
Step 1 of 3: phosphoglycerate dehydrogenase (EC 1.1.1.95); 2-oxoglutarate reductase (EC 1.1.1.399). Genes: Dacet_1260 (D4H7N3)
  (2R)-3-phosphoglycerate + NAD(+) = 3-phosphooxypyruvate + NADH + H(+) [RHEA:12641]
  (R)-2-hydroxyglutarate + NAD(+) = 2-oxoglutarate + NADH + H(+) [RHEA:49612]
